Pathway: Phenylalanine, tyrosine and tryptophan biosynthesis - Proteiniclasticum sp. QWL-01
KEGG pathway proq00400
Organism: Proteiniclasticum sp. QWL-01 (Prokaryotes > Bacteria > Clostridia > Proteiniclasticum)
Derived from the reference map by orthology, which does not show that the pathway is active here.
Only part of this genome's gene assignments is listed here.
Class: Metabolism > Amino acid metabolism

[Shikimate pathway, phosphoenolpyruvate + erythrose-4P => chorismate (module M00022, partly present)]
(1) Phosphoenolpyruvate + D-Erythrose 4-phosphate => 2-Dehydro-3-deoxy-D-arabino-heptonate 7-phosphate. Phosphoenolpyruvate + D-Erythrose 4-phosphate + H2O <=> 2-Dehydro-3-deoxy-D-arabino-heptonate 7-phosphate + Orthophosphate (R01826, EC 2.5.1.54). Catalysed by 3-deoxy-7-phosphoheptulonate synthase: aroF (P6M73_05010).
(2) 2-Dehydro-3-deoxy-D-arabino-heptonate 7-phosphate => 3-Dehydroquinate. 2-Dehydro-3-deoxy-D-arabino-heptonate 7-phosphate <=> 3-Dehydroquinate + Orthophosphate (R03083, EC 4.2.3.4). Catalysed by 3-dehydroquinate synthase: aroB (P6M73_05015).
(3) 3-Dehydroquinate <=> 3-Dehydroshikimate. 3-Dehydroquinate <=> 3-Dehydroshikimate + H2O (R03084, EC 4.2.1.10). Catalysed by 3-dehydroquinate dehydratase II: aroQ (P6M73_05035).
(4) 3-Dehydroshikimate <=> Shikimate. Reaction R02413.
(5) Shikimate => Shikimate 3-phosphate. Reaction R02412.
(6) Shikimate 3-phosphate <=> 5-O-(1-Carboxyvinyl)-3-phosphoshikimate. Phosphoenolpyruvate + Shikimate 3-phosphate <=> Orthophosphate + 5-O-(1-Carboxyvinyl)-3-phosphoshikimate (R03460, EC 2.5.1.19). Catalysed by 3-phosphoshikimate 1-carboxyvinyltransferase: aroA (P6M73_05020).
(7) 5-O-(1-Carboxyvinyl)-3-phosphoshikimate => Chorismate. 5-O-(1-Carboxyvinyl)-3-phosphoshikimate <=> Chorismate + Orthophosphate (R01714, EC 4.2.3.5). Catalysed by chorismate synthase: aroC (P6M73_05025).

[Further reactions]
  Chorismate <=> Prephenate (R01715, EC 5.4.99.5). Catalysed by chorismate mutase: aroH (P6M73_08945).
  Phenylpyruvate <=> L-Phenylalanine. L-Phenylalanine + 2-Oxoglutarate <=> Phenylpyruvate + L-Glutamate (R00694, EC 2.6.1.1). Catalysed by aspartate aminotransferase: P6M73_14585; aspartate aminotransferase: P6M73_13805.
  3-(4-Hydroxyphenyl)pyruvate <=> L-Tyrosine. L-Tyrosine + 2-Oxoglutarate <=> 3-(4-Hydroxyphenyl)pyruvate + L-Glutamate (R00734, EC 2.6.1.1). Catalysed by aspartate aminotransferase: P6M73_14585; aspartate aminotransferase: P6M73_13805.
